Dimethylallyl diphosphate biosynthesis in Afifella marina DSM 2698

Class: Isoprenoid biosynthesis. Proteins placed by automatic annotation (unreviewed entries).

Sub-pathway: dimethylallyl diphosphate from (2E)-4-hydroxy-3-methylbutenyl diphosphate
Step 1 of 1: 4-hydroxy-3-methylbut-2-enyl diphosphate reductase (EC 1.17.7.4). Genes: ispH (SAMN03080610_00736, A0A1G5MJK0)
  isopentenyl diphosphate + 2 oxidized [2Fe-2S]-[ferredoxin] + H2O = (2E)-4-hydroxy-3-methylbut-2-enyl diphosphate + 2 reduced [2Fe-2S]-[ferredoxin] + 2 H(+) [RHEA:24488]
  dimethylallyl diphosphate + 2 oxidized [2Fe-2S]-[ferredoxin] + H2O = (2E)-4-hydroxy-3-methylbut-2-enyl diphosphate + 2 reduced [2Fe-2S]-[ferredoxin] + 2 H(+) [RHEA:24825]
Step 1 of 1: 4-hydroxy-3-methylbut-2-enyl diphosphate reductase (EC 1.17.7.4). Genes: ispH (SAMN03080610_03006, A0A1G5P0W1)
  dimethylallyl diphosphate + 2 oxidized [2Fe-2S]-[ferredoxin] + H2O = (2E)-4-hydroxy-3-methylbut-2-enyl diphosphate + 2 reduced [2Fe-2S]-[ferredoxin] + 2 H(+) [RHEA:24825]
  isopentenyl diphosphate + 2 oxidized [2Fe-2S]-[ferredoxin] + H2O = (2E)-4-hydroxy-3-methylbut-2-enyl diphosphate + 2 reduced [2Fe-2S]-[ferredoxin] + 2 H(+) [RHEA:24488]
